# Pyrimidine metabolism - Hemiscyllium ocellatum (epaulette shark)
KEGG pathway hoc00240
Organism: Hemiscyllium ocellatum (epaulette shark) (Eukaryotes > Animals > other Vertebrates > Cartilaginous fishes)
Derived from the reference map by orthology, which does not show that the pathway is active here.
Class: Metabolism > Nucleotide metabolism

Pyrimidine degradation, uracil => beta-alanine, thymine => 3-aminoisobutanoate (module M00046, complete in this genome)
1. Uracil <=> 5,6-Dihydrouracil. 5,6-Dihydrouracil + NADP+ <=> Uracil + NADPH + H+ (R00978, EC 1.3.1.2). Catalysed by dihydropyrimidine dehydrogenase (NADP+): 132819159.
2. 5,6-Dihydrouracil <=> 3-Ureidopropionate. 5,6-Dihydrouracil + H2O <=> 3-Ureidopropionate (R02269, EC 3.5.2.2). Catalysed by dihydropyrimidinase: dpys (132815209).
3. 3-Ureidopropionate => beta-Alanine. 3-Ureidopropionate + H2O <=> beta-Alanine + CO2 + Ammonia (R00905, EC 3.5.1.6). Catalysed by beta-ureidopropionase: upb1 (132827419).
4. New starting compound: Thymine <=> (R)-5,6-Dihydrothymine. (R)-5,6-Dihydrothymine + NADP+ <=> Thymine + NADPH + H+ (R01415, EC 1.3.1.2). Catalysed by dihydropyrimidine dehydrogenase (NADP+): 132819159.
5. (R)-5,6-Dihydrothymine <=> (R)-3-Ureidoisobutyrate. (R)-5,6-Dihydrothymine + H2O <=> (R)-3-Ureidoisobutyrate (R03055, EC 3.5.2.2). Catalysed by dihydropyrimidinase: dpys.
6. (R)-3-Ureidoisobutyrate => (R)-3-Amino-2-methylpropanoate. (R)-3-Ureidoisobutyrate + H2O <=> (R)-3-Amino-2-methylpropanoate + CO2 + Ammonia (R04666, EC 3.5.1.6). Catalysed by beta-ureidopropionase: upb1.

Pyrimidine deoxyribonucleotide biosynthesis, UDP => dTTP (module M00938, complete in this genome)
1. UDP => dUDP. dUDP + Thioredoxin disulfide + H2O <=> Thioredoxin + UDP (R02018, EC 1.17.4.1). Catalysed by ribonucleoside-diphosphate reductase subunit M1: rrm1 (132816590); ribonucleoside-diphosphate reductase subunit M2: 132807804, rrm2l (132829831).
2. dUDP <=> dUTP. ATP + dUDP <=> ADP + dUTP (R02331, EC 2.7.4.6). Catalysed by nucleoside-diphosphate kinase: nme6 (132819317), nme7 (132821066), nme3 (132825128), 132825422, 132827732; adenylate/nucleoside-diphosphate kinase: ak9 (132835196).
3. dUTP => dUMP. dUTP + H2O <=> dUMP + Diphosphate (R02100, EC 3.6.1.23). Catalysed by dUTP diphosphatase: 132834788.
4. dUMP => dTMP. dUMP + 5,10-Methylenetetrahydrofolate <=> Dihydrofolate + dTMP (R02101, EC 2.1.1.45). Catalysed by thymidylate synthase: tyms (132815441).
5. dTMP => dTDP. ATP + dTMP <=> ADP + dTDP (R02094, EC 2.7.4.9). Catalysed by dTMP kinase: dtymk (132821974).
6. dTDP <=> dTTP. ATP + dTDP <=> ADP + dTTP (R02093, EC 2.7.4.6). Catalysed by nucleoside-diphosphate kinase: nme6, nme7, nme3, 132825422, 132827732; adenylate/nucleoside-diphosphate kinase: ak9.

Pyrimidine ribonucleotide biosynthesis, UMP => UDP/UTP,CDP/CTP (module M00052, complete in this genome)
1. UMP <=> UDP. ATP + UMP <=> ADP + UDP (R00158, EC 2.7.4.14). Catalysed by UMP-CMP kinase: cmpk1 (132819086); UMP-CMP kinase 2, mitochondrial: cmpk2 (132807701).
2. UDP <=> UTP. ATP + UDP <=> ADP + UTP (R00156, EC 2.7.4.6). Catalysed by nucleoside-diphosphate kinase: nme6, nme7, nme3, 132825422, 132827732; adenylate/nucleoside-diphosphate kinase: ak9.
3. UTP => CTP. ATP + UTP + Ammonia <=> ADP + Orthophosphate + CTP (R00571, EC 6.3.4.2). Catalysed by CTP synthase: ctps1b (132829905). Alternatively: ATP + UTP + L-Glutamine + H2O <=> ADP + Orthophosphate + CTP + L-Glutamate (R00573, EC 6.3.4.2). Catalysed by CTP synthase: ctps1b.
4. CTP <=> CDP. ATP + CDP <=> ADP + CTP (R00570, EC 2.7.4.6). Catalysed by nucleoside-diphosphate kinase: nme6, nme7, nme3, 132825422, 132827732; adenylate/nucleoside-diphosphate kinase: ak9.

Deoxyribonucleotide biosynthesis, ADP/GDP/CDP/UDP => dATP/dGTP/dCTP/dUTP (module M00053, complete in this genome)
1. ADP => dADP. dADP + Thioredoxin disulfide + H2O <=> Thioredoxin + ADP (R02017, EC 1.17.4.1). Catalysed by ribonucleoside-diphosphate reductase subunit M1: rrm1; ribonucleoside-diphosphate reductase subunit M2: 132807804, rrm2l.
2. dADP => dATP. ATP + dADP <=> ADP + dATP (R01137, EC 2.7.4.6). Catalysed by nucleoside-diphosphate kinase: nme6, nme7, nme3, 132825422, 132827732; adenylate/nucleoside-diphosphate kinase: ak9.
3. New starting compound: GDP => dGDP. dGDP + Thioredoxin disulfide + H2O <=> GDP + Thioredoxin (R02019, EC 1.17.4.1). Catalysed by ribonucleoside-diphosphate reductase subunit M1: rrm1; ribonucleoside-diphosphate reductase subunit M2: 132807804, rrm2l.
4. dGDP => dGTP. ATP + dGDP <=> ADP + dGTP (R01857, EC 2.7.4.6). Catalysed by nucleoside-diphosphate kinase: nme6, nme7, nme3, 132825422, 132827732; adenylate/nucleoside-diphosphate kinase: ak9.
5. New starting compound: CDP => dCDP. dCDP + Thioredoxin disulfide + H2O <=> Thioredoxin + CDP (R02024, EC 1.17.4.1). Catalysed by ribonucleoside-diphosphate reductase subunit M1: rrm1; ribonucleoside-diphosphate reductase subunit M2: 132807804, rrm2l.
6. dCDP <=> dCTP. ATP + dCDP <=> ADP + dCTP (R02326, EC 2.7.4.6). Catalysed by nucleoside-diphosphate kinase: nme6, nme7, nme3, 132825422, 132827732; adenylate/nucleoside-diphosphate kinase: ak9.
7. New starting compound: UDP => dUDP. Reaction R02018 (rrm1, 132807804, rrm2l), as in step 1 of module M00938.
8. dUDP <=> dUTP. Reaction R02331 (nme6, nme7, nme3, 132825422, 132827732, ak9), as in step 2 of module M00938.

De novo pyrimidine biosynthesis, glutamine (+ PRPP) => UMP (module M00051, partly present)
1. L-Glutamine => Carbamoyl phosphate. 2 ATP + L-Glutamine + HCO3- + H2O <=> 2 ADP + Orthophosphate + L-Glutamate + Carbamoyl phosphate (R00575, EC 6.3.5.5). Catalysed by carbamoyl-phosphate synthase / aspartate carbamoyltransferase / dihydroorotase: cad (132833411).
2. Carbamoyl phosphate => N-Carbamoyl-L-aspartate. Carbamoyl phosphate + L-Aspartate <=> Orthophosphate + N-Carbamoyl-L-aspartate (R01397, EC 2.1.3.2). Catalysed by carbamoyl-phosphate synthase / aspartate carbamoyltransferase / dihydroorotase: cad.
3. N-Carbamoyl-L-aspartate <=> (S)-Dihydroorotate. (S)-Dihydroorotate + H2O <=> N-Carbamoyl-L-aspartate (R01993, EC 3.5.2.3). Catalysed by carbamoyl-phosphate synthase / aspartate carbamoyltransferase / dihydroorotase: cad.
4. (S)-Dihydroorotate <=> Orotate. (S)-Dihydroorotate + Quinone <=> Orotate + Hydroquinone (R01868, EC 1.3.5.2). Catalysed by dihydroorotate dehydrogenase: dhodh (132823676).
5. Orotate + 5-Phospho-alpha-D-ribose 1-diphosphate <=> Orotidine 5'-phosphate. Orotidine 5'-phosphate + Diphosphate <=> Orotate + 5-Phospho-alpha-D-ribose 1-diphosphate (R01870, EC 2.4.2.10). Catalysed by uridine monophosphate synthetase: umps (132817460).
6. Orotidine 5'-phosphate => UMP. Orotidine 5'-phosphate <=> UMP + CO2 (R00965, EC 4.1.1.23). Catalysed by uridine monophosphate synthetase: umps.

Further reactions
* UMP => Uridine. UMP + H2O <=> Uridine + Orthophosphate (R00963, EC 3.1.3.5). Catalysed by 5'-nucleotidase: 132811747, 132824418, 132825359, nt5c2a (132826324), 132830108, 132834839, 132836067, 132836945; 5'-nucleotidase: nt5e (132819468).
* Uridine => UMP. ATP + Uridine <=> ADP + UMP (R00964, EC 2.7.1.48). Catalysed by uridine kinase: 132818669, 132822749, si:ch211-243j20.2 (132833452), 132836075.
* Uracil <=> Pseudouridine 5'-phosphate. Uracil + D-Ribose 5-phosphate <=> Pseudouridine 5'-phosphate + H2O (R01055, EC 4.2.1.70). Catalysed by pseudouridylate synthase / pseudouridine kinase: zgc:136858 (132825068).
* Uridine => UMP. UTP + Uridine <=> UDP + UMP (R00967). Catalysed by uridine kinase: 132818669, 132822749, si:ch211-243j20.2, 132836075.
* Uridine => UMP. GTP + Uridine <=> GDP + UMP (R00968, EC 2.7.1.48). Catalysed by uridine kinase: 132818669, 132822749, si:ch211-243j20.2, 132836075.
* Uridine => UMP. ITP + Uridine <=> IDP + UMP (R00970). Catalysed by uridine kinase: 132818669, 132822749, si:ch211-243j20.2, 132836075.
* Uridine <=> Uracil. Uridine + Orthophosphate <=> Uracil + alpha-D-Ribose 1-phosphate (R01876, EC 2.4.2.3). Catalysed by uridine phosphorylase: 132817352, 132832236.
* Uridine => UMP. dGTP + Uridine <=> dGDP + UMP (R01880). Catalysed by uridine kinase: 132818669, 132822749, si:ch211-243j20.2, 132836075.
* Uridine => UMP. dTTP + Uridine <=> dTDP + UMP (R02097). Catalysed by uridine kinase: 132818669, 132822749, si:ch211-243j20.2, 132836075.
* Uridine => UMP. dCTP + Uridine <=> dCDP + UMP (R02327). Catalysed by uridine kinase: 132818669, 132822749, si:ch211-243j20.2, 132836075.
* Uridine => UMP. dUTP + Uridine <=> dUDP + UMP (R02332). Catalysed by uridine kinase: 132818669, 132822749, si:ch211-243j20.2, 132836075.
* UDP => UMP. UDP + H2O <=> UMP + Orthophosphate (R00155, EC 3.6.1.5, 3.6.1.6). Catalysed by apyrase: entpd3 (132812729), 132826025, entpd1 (132826321); ectonucleoside triphosphate diphosphohydrolase 5/6: entpd5a (132818408), entpd6 (132819847); soluble calcium-activated nucleotidase 1: cant1a (132828002); ectonucleoside triphosphate diphosphohydrolase 4: 132826363, entpd4 (132836958).
* dUMP => dUDP. ATP + dUMP <=> ADP + dUDP (R02098, EC 2.7.4.9). Catalysed by dTMP kinase: dtymk.
* dUMP => Deoxyuridine. dUMP + H2O <=> Deoxyuridine + Orthophosphate (R02102, EC 3.1.3.5, 3.1.3.89). Catalysed by 5'-nucleotidase: 132811747, 132824418, 132825359, nt5c2a, 132830108, 132834839, 132836067, 132836945; 5'-deoxynucleotidase: hddc2 (132805979); 5'-nucleotidase: nt5e.
* Deoxyuridine => dUMP. ATP + Deoxyuridine <=> ADP + dUMP (R02099, EC 2.7.1.21). Catalysed by thymidine kinase: tk2 (132823861), tk1 (132827772).
* Deoxyuridine <=> Uracil. Deoxyuridine + Orthophosphate <=> Uracil + 2-Deoxy-D-ribose 1-phosphate (R02484, EC 2.4.2.3, 2.4.2.4). Catalysed by uridine phosphorylase: 132817352, 132832236; thymidine phosphorylase: tymp (132826872).
* dTMP => Thymidine. dTMP + H2O <=> Thymidine + Orthophosphate (R01569, EC 3.1.3.5, 3.1.3.89). Catalysed by 5'-nucleotidase: 132811747, 132824418, 132825359, nt5c2a, 132830108, 132834839, 132836067, 132836945; 5'-deoxynucleotidase: hddc2; 5'-nucleotidase: nt5e.
* Thymidine => dTMP. ATP + Thymidine <=> ADP + dTMP (R01567, EC 2.7.1.21). Catalysed by thymidine kinase: tk2, tk1.
* Thymidine <=> Thymine + 2-Deoxy-D-ribose 1-phosphate. Thymidine + Orthophosphate <=> Thymine + 2-Deoxy-D-ribose 1-phosphate (R01570, EC 2.4.2.4). Catalysed by thymidine phosphorylase: tymp.
* dTDP => dTMP. dTDP + H2O <=> dTMP + Orthophosphate (R02092, EC 3.6.1.5). Catalysed by apyrase: entpd3, 132826025, entpd1.
* dTTP => dTDP. dTTP + H2O <=> dTDP + Orthophosphate (R02095, EC 3.6.1.5). Catalysed by apyrase: entpd3, 132826025, entpd1.
* dTTP => dTMP. dTTP + H2O <=> dTMP + Diphosphate (R11323, EC 3.6.1.9, 3.6.1.-). Catalysed by ectonucleotide pyrophosphatase/phosphodiesterase family member 1/3: 132833011, 132835573; putative bifunctional nucleoside triphosphate pyrophosphatase / methyltransferase: asmtl (132816869).
* UTP => UDP. UTP + H2O <=> UDP + Orthophosphate (R00159, EC 3.6.1.5). Catalysed by apyrase: entpd3, 132826025, entpd1.
* UTP => UMP. UTP + H2O <=> UMP + Diphosphate (R00662, EC 3.6.1.9, 3.6.1.-). Catalysed by ectonucleotide pyrophosphatase/phosphodiesterase family member 1/3: 132833011, 132835573; putative bifunctional nucleoside triphosphate pyrophosphatase / methyltransferase: asmtl.
* CTP => CMP. CTP + H2O <=> CMP + Diphosphate (R00515, EC 3.6.1.9, 3.6.1.-). Catalysed by ectonucleotide pyrophosphatase/phosphodiesterase family member 1/3: 132833011, 132835573; putative bifunctional nucleoside triphosphate pyrophosphatase / methyltransferase: asmtl.
* Cytidine => CMP. ATP + Cytidine <=> ADP + CMP (R00513, EC 2.7.1.48). Catalysed by uridine kinase: 132818669, 132822749, si:ch211-243j20.2, 132836075.
* CMP => Cytidine. CMP + H2O <=> Cytidine + Orthophosphate (R00511, EC 3.1.3.5, 3.1.3.91). Catalysed by 5'-nucleotidase: 132811747, 132824418, 132825359, nt5c2a, 132830108, 132834839, 132836067, 132836945; 5'-nucleotidase: nt5e; 7-methylguanosine nucleotidase: 132812414, 132830787.
* Cytidine => CMP. UTP + Cytidine <=> UDP + CMP (R00516). Catalysed by uridine kinase: 132818669, 132822749, si:ch211-243j20.2, 132836075.
* CMP <=> CDP. ATP + CMP <=> ADP + CDP (R00512, EC 2.7.4.14). Catalysed by UMP-CMP kinase: cmpk1; UMP-CMP kinase 2, mitochondrial: cmpk2.
* CDP => CMP. CDP + H2O <=> CMP + Orthophosphate (R00514, EC 3.6.1.5). Catalysed by apyrase: entpd3, 132826025, entpd1.
* dCMP => dUMP. dCMP + H2O <=> dUMP + Ammonia (R01663, EC 3.5.4.12). Catalysed by dCMP deaminase: dctd (132822090).
* dCMP => Deoxycytidine. dCMP + H2O <=> Deoxycytidine + Orthophosphate (R01664, EC 3.1.3.5, 3.1.3.89). Catalysed by 5'-nucleotidase: 132811747, 132824418, 132825359, nt5c2a, 132830108, 132834839, 132836067, 132836945; 5'-deoxynucleotidase: hddc2; 5'-nucleotidase: nt5e.
* Deoxycytidine => dCMP. ATP + Deoxycytidine <=> ADP + dCMP (R01666, EC 2.7.1.74). Catalysed by deoxycitidine/deoxyadenosine/deoxyguanosine kinase: zgc:110540 (132823200), 132833300, 132836821.
* dCMP <=> dCDP. ATP + dCMP <=> ADP + dCDP (R01665, EC 2.7.4.14). Catalysed by UMP-CMP kinase: cmpk1; UMP-CMP kinase 2, mitochondrial: cmpk2.
* 2'-Deoxy-5-hydroxymethylcytidine-5'-diphosphate => 2'-Deoxy-5-hydroxymethylcytidine-5'-triphosphate. 2'-Deoxy-5-hydroxymethylcytidine-5'-diphosphate + ATP <=> 2'-Deoxy-5-hydroxymethylcytidine-5'-triphosphate + ADP (R00139, EC 2.7.4.6). Catalysed by nucleoside-diphosphate kinase: nme6, nme7, nme3, 132825422, 132827732.
* Deoxycytidine => Deoxyuridine. Deoxycytidine + H2O <=> Deoxyuridine + Ammonia (R02485, EC 3.5.4.5). Catalysed by cytidine deaminase: 132831140.
* Cytidine => CMP. GTP + Cytidine <=> GDP + CMP (R00517, EC 2.7.1.48). Catalysed by uridine kinase: 132818669, 132822749, si:ch211-243j20.2, 132836075.
* Cytidine => CMP. dATP + Cytidine <=> dADP + CMP (R01548). Catalysed by uridine kinase: 132818669, 132822749, si:ch211-243j20.2, 132836075.
* Cytidine => Uridine. Cytidine + H2O <=> Uridine + Ammonia (R01878, EC 3.5.4.5). Catalysed by cytidine deaminase: 132831140.
* Cytidine => CMP. dGTP + Cytidine <=> dGDP + CMP (R02091). Catalysed by uridine kinase: 132818669, 132822749, si:ch211-243j20.2, 132836075.
* Cytidine => CMP. dCTP + Cytidine <=> dCDP + CMP (R02371). Catalysed by uridine kinase: 132818669, 132822749, si:ch211-243j20.2, 132836075.
* Cytidine => CMP. dUTP + Cytidine <=> dUDP + CMP (R02372). Catalysed by uridine kinase: 132818669, 132822749, si:ch211-243j20.2, 132836075.
* CTP => CDP. CTP + H2O <=> CDP + Orthophosphate (R00569, EC 3.6.1.5). Catalysed by apyrase: entpd3, 132826025, entpd1.
* P1,P4-Bis(5'-uridyl) tetraphosphate => UTP. P1,P4-Bis(5'-uridyl) tetraphosphate + H2O <=> UTP + UMP (R00969, EC 3.6.1.17). Catalysed by bis(5'-nucleosidyl)-tetraphosphatase: nudt2 (132818611).
* Pseudouridine => Pseudouridine 5'-phosphate. ATP + Pseudouridine <=> ADP + Pseudouridine 5'-phosphate (R03315, EC 2.7.1.83). Catalysed by pseudouridylate synthase / pseudouridine kinase: zgc:136858.

Modules complete in this genome
* Pyrimidine degradation, uracil => beta-alanine, thymine => 3-aminoisobutanoate (M00046)
* Pyrimidine ribonucleotide biosynthesis, UMP => UDP/UTP,CDP/CTP (M00052)
* Deoxyribonucleotide biosynthesis, ADP/GDP/CDP/UDP => dATP/dGTP/dCTP/dUTP (M00053)
* Pyrimidine deoxyribonucleotide biosynthesis, UDP => dTTP (M00938)
